Protein homeostasis > ubiquitin-proteasome system > ubiquitin-fold protein conjugation > Cullin-based ubiquitylation complexes > SKP1-CUL1-FBX (SCF) E3 ubiquitin ligase complexes > F-BOX substrate adaptor activities > substrate adaptor (FBX)
Beta vulgaris subsp. vulgaris, MapMan bin assignment (MapMan store resource 534)

Identifier: 19.2.2.8.1.4.3
Parent bin: Protein homeostasis > ubiquitin-proteasome system > ubiquitin-fold protein conjugation > Cullin-based ubiquitylation complexes > SKP1-CUL1-FBX (SCF) E3 ubiquitin ligase complexes > F-BOX substrate adaptor activities

Genes assigned to this bin (58):
bv1_003760_tkgz, bv1_004770_yqhk, bv1_008680_rczr, bv1_015600_ipmh, bv1_023110_zkrg, bv2_028380_rsom, bv2_033470_tjfw, bv2_033480_nrdc, bv2_041360_ykue, bv3_052090_gntt, bv3_052960_posi, bv3_054650_cpgx, bv3_056720_thms, bv3_057720_oeko, bv3_063050_fscm, bv3_063230_gryy, bv4_073490_csui, bv4_073890_cqzp, bv5_099590_fqjf, bv5_102400_mnei, bv5_105310_jiye, bv5_109510_qgmu, bv5_117260_uhhf, bv5_117790_mxei, bv5_120340_ugnh,
bv5_124660_qmyg, bv6_127400_tmwx, bv6_130140_jdqp, bv6_134840_ncxo, bv6_140570_xmmg, bv6_140760_qaxa, bv7_159120_zrse, bv7_159370_qztu, bv7_159560_nqxh, bv7_177570_ngpd, bv8_181140_aqif, bv8_181180_qppw, bv8_181610_isxs, bv8_185010_gksh, bv8_185020_zxki, bv8_185770_xgzf, bv8_186480_qpsh, bv8_186490_ceud, bv8_186570_yukw, bv8_188050_ttuw, bv8_191330_diqf, bv8_194700_npfw, bv8_194740_gcca, bv8_201710_zryc, bv8_201740_xxhc,
bv8_201760_fqjo, bv9_205280_dwep, bv9_213390_fnne, bv9_222720_pppn, bv9_225100_wroo, bv9_225150_xcju, bv9_225210_idxi, bv_008630_zneq
